# Selenocompound metabolism - Bartonella vinsonii subsp. berkhoffii
KEGG pathway bvn00450
Organism: Bartonella vinsonii subsp. berkhoffii (Prokaryotes > Bacteria > Alphaproteobacteria > Bartonella)
Derived from the reference map by orthology, which does not show that the pathway is active here.
Class: Metabolism > Metabolism of other amino acids

Reactions:
* L-Selenocysteine => L-Alanine + Hydrogen selenide. L-Selenocysteine + Reduced acceptor <=> Hydrogen selenide + L-Alanine + Acceptor (R03599, EC 4.4.1.16). Catalysed by cysteine desulfurase / selenocysteine lyase: sufS2 (BVwin_07650).
* L-Selenomethionine => Selenomethionyl-tRNA(Met). ATP + L-Selenomethionine + tRNA(Met) <=> AMP + Diphosphate + Selenomethionyl-tRNA(Met) (R04773, EC 6.1.1.10). Catalysed by methionyl-tRNA synthetase: metG (BVwin_07550).
* Selenite => Hydrogen selenide. Hydrogen selenide + 3 NADP+ + 3 H2O <=> Selenite + 3 NADPH + 5 H+ (R03596, EC 1.8.1.9). Catalysed by thioredoxin reductase (NADPH): trxB (BVwin_09980).
* Methylselenic acid => Methaneselenol. 2 NADPH + 2 H+ + Methylselenic acid <=> 2 NADP+ + 2 H2O + Methaneselenol (R09372, EC 1.8.1.9). Catalysed by thioredoxin reductase (NADPH): trxB.
